L-methionine biosynthesis via salvage pathway in Capnocytophaga canis

Class: Amino-acid biosynthesis. Proteins placed by automatic annotation (unreviewed entries).

Sub-pathway: S-methyl-5-thio-alpha-D-ribose 1-phosphate from S-methyl-5'-thioadenosine (hydrolase route)
Step 1 of 2: adenosylhomocysteine nucleosidase (EC 3.2.2.9); methylthioadenosine nucleosidase (EC 3.2.2.16). Genes: pfs (CCAND38_420021, A0A0B7I5D4)
  S-methyl-5'-thioadenosine + H2O = 5-(methylsulfanyl)-D-ribose + adenine [RHEA:13617]
  S-adenosyl-L-homocysteine + H2O = S-(5-deoxy-D-ribos-5-yl)-L-homocysteine + adenine [RHEA:17805]
  5'-deoxyadenosine + H2O = 5-deoxy-D-ribose + adenine [RHEA:29859]
